Lysine degradation - Clostridium felsineum DSM 794
KEGG pathway cfb00310
Organism: Clostridium felsineum DSM 794 (Prokaryotes > Bacteria > Clostridia > Clostridium)
Projected from a reference pathway through KEGG orthologs, so not all of it need apply to this organism.
Class: Metabolism > Amino acid metabolism

[Reactions]
- 5-Aminopentanoate <=> 5-Oxopentanoate. 5-Aminopentanoate + 2-Oxoglutarate <=> 5-Oxopentanoate + L-Glutamate (R02274, EC 2.6.1.48). Catalysed by 4-aminobutyrate aminotransferase / (S)-3-amino-2-methylpropionate transaminase / 5-aminovalerate transaminase: gabT_1 (CLFE_027720).
- Acetoacetyl-CoA => Acetyl-CoA. 2 Acetyl-CoA <=> CoA + Acetoacetyl-CoA (R00238, EC 2.3.1.9). Catalysed by acetyl-CoA C-acetyltransferase: thlA (CLFE_010380).
- L-Lysine <=> D-Lysine (R00460, EC 5.1.1.10). Catalysed by amino-acid racemase: ygeA (CLFE_031840).
- Cadaverine => 5-Aminopentanal. Cadaverine + 2-Oxoglutarate <=> 5-Aminopentanal + L-Glutamate (R12214, EC 2.6.1.82). Catalysed by putrescine aminotransferase: patA_2 (CLFE_027660).
- L-Lysine <=> (3S)-3,6-Diaminohexanoate (R00461, EC 5.4.3.2). Catalysed by lysine 2,3-aminomutase: kamA (CLFE_002810).
- (3S)-3,6-Diaminohexanoate <=> (3S,5S)-3,5-Diaminohexanoate (R03275, EC 5.4.3.3). Catalysed by beta-lysine 5,6-aminomutase alpha subunit: kamD (CLFE_002780); beta-lysine 5,6-aminomutase beta subunit: kamE (CLFE_002770).
- (3S,5S)-3,5-Diaminohexanoate <=> (S)-5-Amino-3-oxohexanoic acid. (3S,5S)-3,5-Diaminohexanoate + H2O + NAD+ <=> (S)-5-Amino-3-oxohexanoic acid + Ammonia + NADH + H+ (R03349, EC 1.4.1.11). Catalysed by L-erythro-3,5-diaminohexanoate dehydrogenase: kdd (CLFE_002820).
- (S)-5-Amino-3-oxohexanoic acid => Acetoacetate + L-3-Aminobutyryl-CoA. (S)-5-Amino-3-oxohexanoic acid + Acetyl-CoA <=> L-3-Aminobutyryl-CoA + Acetoacetate (R10564, EC 2.3.1.247). Catalysed by 3-keto-5-aminohexanoate cleavage enzyme: kce (CLFE_002830).
- L-3-Aminobutyryl-CoA => Crotonoyl-CoA. L-3-Aminobutyryl-CoA <=> Crotonoyl-CoA + Ammonia (R03030, EC 4.3.1.14). Catalysed by 3-aminobutyryl-CoA ammonia-lyase: kal (CLFE_002840).
- Acetoacetate + Butanoyl-CoA => Acetoacetyl-CoA. Butanoyl-CoA + Acetoacetate <=> Butanoic acid + Acetoacetyl-CoA (R01365, EC 2.8.3.9). Catalysed by acetate CoA/acetoacetate CoA-transferase alpha subunit: ctfA (CLFE_022480); acetate CoA/acetoacetate CoA-transferase beta subunit: ctfB (CLFE_022490).
- D-Lysine <=> 6-Amino-2-oxohexanoate. D-Lysine + 2-Oxo acid <=> 6-Amino-2-oxohexanoate + D-Amino acid (R02851, EC 2.6.1.21). Catalysed by D-alanine transaminase: dat_2 (CLFE_035090).
- D-Lysine <=> (2R,5S)-2,5-Diaminohexanoate (R02852, EC 5.4.3.3). Catalysed by beta-lysine 5,6-aminomutase alpha subunit: kamD; beta-lysine 5,6-aminomutase beta subunit: kamE.
